A KEGG organism pathway
Organism: Halomicrobium mukohataei (Prokaryotes > Archaea > Methanobacteriota > Halomicrobium)
Derived from the reference map by orthology, which does not show that the pathway is active here.

## Genes
* Hmuk_1544: TOPRIM domain protein [K02316; EC 2.7.7.101]
* Hmuk_2875: ribonuclease H [K03469; EC 3.1.26.4]
* Hmuk_3066: ribonuclease H [K03469; EC 3.1.26.4]
* Hmuk_1323: ribonuclease HII [K03470; EC 3.1.26.4]
* Hmuk_1084: DNA ligase, NAD-dependent [K01972; EC 6.5.1.2]
* Hmuk_2894: DNA polymerase B exonuclease [K02319; EC 2.7.7.7]
* Hmuk_0817: DNA-directed DNA polymerase [K02323; EC 2.7.7.7]
* Hmuk_0763: DNA polymerase II, large subunit DP2 [K02322; EC 2.7.7.7]
* Hmuk_1040: MCM family protein [K10726; EC 5.6.2.3]
* Hmuk_0635: MCM family protein [K10726; EC 5.6.2.3]
* Hmuk_2482: DNA primase, small subunit [K02683; EC 2.7.7.102]
* Hmuk_0993: DNA primase, large subunit [K18882]
* Hmuk_0565: nucleic acid binding OB-fold tRNA/helicase-type [K07466]
* Hmuk_1015: Proliferating cell nuclear antigen, PCNA [K04802]
* Hmuk_1126: Replication factor C [K04801]
* Hmuk_1247: Replication factor C [K04801]
* Hmuk_1757: AAA ATPase central domain protein [K04800]
* Hmuk_2111: DNA replication factor Dna2 [K10742; EC 5.6.2.3, 3.1.-.-]
* Hmuk_2779: XPG I domain protein [K04799; EC 3.1.-.-]
* Hmuk_2723: DNA ligase I, ATP-dependent Dnl1 [K10747; EC 6.5.1.1, 6.5.1.6, 6.5.1.7]

The pathway described above: DNA replication - Halomicrobium mukohataei
KEGG pathway hmu03030
Class: Genetic Information Processing > Replication and repair
